Methionine Metabolism in Nocardia miyunensis NBRC 108239
Subsystem of EMBL GEMs Nocardia miyunensis NBRC 108239, a genome-scale metabolic model of Nocardia miyunensis NBRC 108239. It holds 16 reactions and 14 genes.
The model file names no subsystems; reactions are grouped by the subsystem or pathway that their identifiers have in BiGG, VMH, KEGG or MetaCyc, so a group may be only a fragment of its pathway.

1. Homoserine O trans acetylase (HSERTA), EC 2.3.1.31
   Acetyl-CoA + L-Homoserine <-> CoA + O Acetyl L homoserine  (cytosol)
   Genes: WP_067679637.1 or WP_084531575.1

2. O acetylhomoserine  thiol  lyase (AHSERL2), EC 2.5.1.49
   Hydrogen sulfide + O Acetyl L homoserine -> Acetate + H+ + L-Homocysteine  (cytosol)

3. Adenosylhomocysteinase (AHCi), EC 3.3.1.1
   S-Adenosyl-L-homocysteine + H2O <-> Adenosine + L-Homocysteine  (cytosol)
   Genes: WP_067675941.1

4. Cystathionine beta synthase (CYSTS), EC 4.2.1.22
   L-Homocysteine + L-Serine -> L-Cystathionine + H2O  (cytosol)
   Genes: WP_067670523.1 or WP_067672173.1

5. Cystathionine b-lyase (CYSTL), EC 4.4.1.8
   L-Cystathionine + H2O -> L-Homocysteine + Ammonium + Pyruvate  (cytosol)
   Genes: WP_067668445.1

6. Homocysteine S-methyltransferase (HCYSMT), EC 2.1.1.10
   S-Adenosyl-L-methionine + L-Homocysteine -> S-Adenosyl-L-homocysteine + H+ + L-Methionine  (cytosol)
   Genes: WP_067674724.1

7. Cytosine 5 methyltransferase (CYTOM), EC 2.1.1.37
   S-Adenosyl-L-methionine + Cytosine <-> S-Adenosyl-L-homocysteine + H+ + 5-Methylcytosine  (cytosol)

8. Methionine adenosyltransferase (METAT), EC 2.5.1.6
   ATP + H2O + L-Methionine -> S-Adenosyl-L-methionine + Phosphate + Diphosphate  (cytosol)
   Genes: WP_084531874.1

9. Methionine oxidation (spontaneous) (METOX1s)
   Hydrogen peroxide + L-Methionine -> H2O + L-Methionine Sulfoxide  (cytosol)
   Genes: none (spontaneous)

10. L-methionine-S-oxide reductase (METSOXR1), EC 1.8.4.14
   L-Methionine Sulfoxide + Reduced thioredoxin -> H2O + L-Methionine + Oxidized thioredoxin  (cytosol)
   Genes: WP_067678251.1 or WP_067678254.1

11. Methionine oxidation 2 (spontaneous) (METOX2s)
   Hydrogen peroxide + L-Methionine -> H2O + L-methionine-R-sulfoxide  (cytosol)
   Genes: none (spontaneous)

12. L-methionine-R-sulfoxide reductase (METSOXR2), EC 1.8.4.14
   L-methionine-R-sulfoxide + Reduced thioredoxin -> H2O + L-Methionine + Oxidized thioredoxin  (cytosol)
   Genes: WP_067664674.1 or WP_067678254.1

13. Methionine synthase (METS), EC 2.1.1.13
   5-Methyltetrahydrofolate + L-Homocysteine -> H+ + L-Methionine + 5,6,7,8-Tetrahydrofolate  (cytosol)
   Genes: WP_067666427.1

14. Homoserine O-succinyltransferase (HSST), EC 2.3.1.46
   L-Homoserine + Succinyl-CoA -> CoA + O-Succinyl-L-homoserine  (cytosol)

15. O-succinylhomoserine lyase (L-cysteine) (SHSL1), EC 2.5.1.48
   L-Cysteine + O-Succinyl-L-homoserine -> L-Cystathionine + H+ + Succinate  (cytosol)
   Genes: WP_067681132.1 and WP_067681920.1

16. O succinylhomoserine lyase  elimination   reversible (SHSL4r), EC 4.2.99.9
   H2O + O-Succinyl-L-homoserine -> 2-Oxobutanoate + H+ + Ammonium + Succinate  (cytosol)
   Genes: WP_067681132.1 and WP_067681920.1

Genes: WP_067675941.1, WP_067668445.1, WP_067670523.1, WP_067672173.1, WP_067674724.1, WP_067679637.1, WP_084531575.1, WP_084531874.1, WP_067666427.1, WP_067678251.1, WP_067678254.1, WP_067664674.1, WP_067681132.1, WP_067681920.1